Purine nucleoside salvage in Dictyobacter alpinus

Class: Purine metabolism. Proteins placed by automatic annotation (unreviewed entries).

Member: purine-nucleoside phosphorylase (EC 2.4.2.1). Genes: punA (KDA_32260, A0A402B8V4)
  a purine 2'-deoxy-D-ribonucleoside + phosphate = a purine nucleobase + 2-deoxy-alpha-D-ribose 1-phosphate [RHEA:36431]
